# Protein biosynthesis > organelle machinery > plastidial ribosome biogenesis > rRNA maturation > endoribonuclease (RNC3/4)

Organism: Manihot esculenta
Source: MapMan bin assignment (MapMan store resource 540)

Genes assigned to this bin (1):
- LOC110612923 (mini-ribonuclease 3)

Identifier: 17.6.2.1.5
Parent bin: Protein biosynthesis > organelle machinery > plastidial ribosome biogenesis > rRNA maturation
